A KEGG organism pathway
Organism: Streptomyces paludis (Prokaryotes > Bacteria > Actinomycetota > Streptomyces)
Derived from the reference map by orthology, which does not show that the pathway is active here.
Only part of this genome's gene assignments is listed here.

## Reactions
- (6Z,9Z,12Z,15Z,18Z,21Z)-Tetracosahexaenoyl-CoA => (2E,6Z,9Z,12Z,15Z,18Z,21Z)-Tetracosaheptaenoyl-CoA. (6Z,9Z,12Z,15Z,18Z,21Z)-Tetracosahexaenoyl-CoA + Oxygen <=> (2E,6Z,9Z,12Z,15Z,18Z,21Z)-Tetracosaheptaenoyl-CoA + Hydrogen peroxide (R07934, EC 1.3.3.6). Catalysed by acyl-CoA oxidase: DVK44_16925.
- (6Z,9Z,12Z,15Z,18Z)-Tetracosapentaenoyl-CoA => (2E,6Z,9Z,12Z,15Z,18Z)-Tetracosahexaenoyl-CoA. (6Z,9Z,12Z,15Z,18Z)-Tetracosapentaenoyl-CoA + Oxygen <=> (2E,6Z,9Z,12Z,15Z,18Z)-Tetracosahexaenoyl-CoA + Hydrogen peroxide (R07950, EC 1.3.3.6). Catalysed by acyl-CoA oxidase: DVK44_16925.
- Palmitoyl-CoA => Hexadecanoic acid. Palmitoyl-CoA + H2O <=> CoA + Hexadecanoic acid (R01274, EC 3.1.2.20). Catalysed by acyl-CoA thioesterase II: DVK44_01885, DVK44_09975.
- Octadecanoyl-[acyl-carrier protein] => Oleoyl-[acyl-carrier protein]. Octadecanoyl-[acyl-carrier protein] + 2 Reduced ferredoxin + Oxygen + 2 H+ <=> Oleoyl-[acyl-carrier protein] + 2 Oxidized ferredoxin + 2 H2O (R03370, EC 1.14.19.2). Catalysed by acyl-[acyl-carrier protein] desaturase: DVK44_30685.
- Stearoyl-CoA => Oleoyl-CoA. Stearoyl-CoA + 2 Ferrocytochrome b5 + Oxygen + 2 H+ <=> Oleoyl-CoA + 2 Ferricytochrome b5 + 2 H2O (R02222, EC 1.14.19.1). Catalysed by stearoyl-CoA desaturase (Delta-9 desaturase): DVK44_20905.
- Palmitoyl-CoA => Palmitoleoyl-CoA. Palmitoyl-CoA + 2 Ferrocytochrome b5 + Oxygen + 2 H+ <=> Palmitoleoyl-CoA + 2 Ferricytochrome b5 + 2 H2O (R12173, EC 1.14.19.1). Catalysed by stearoyl-CoA desaturase (Delta-9 desaturase): DVK44_20905.

Name of this pathway: Biosynthesis of unsaturated fatty acids - Streptomyces paludis
KEGG pathway spad01040
Class: Metabolism > Lipid metabolism
